Organism: Pluralibacter gergoviae. Proteins placed by automatic annotation (unreviewed entries).

Sub-pathway: menaquinol from 1,4-dihydroxy-2-naphthoate
Step 1 of 2: 1,4-dihydroxy-2-naphthoate polyprenyltransferase (EC 2.5.1.74). Genes: menA (ABW06_21390, A0A0J5MXU2)
  an all-trans-polyprenyl diphosphate + 1,4-dihydroxy-2-naphthoate + H(+) = a 2-demethylmenaquinol + CO2 + diphosphate [RHEA:26478]
Step 2 of 2: demethylmenaquinone methyltransferase (EC 2.1.1.163); 2-methoxy-6-polyprenyl-1,4-benzoquinol methylase (EC 2.1.1.201). Genes: ubiE (ABW06_20035, A0A089PKG1)
  a 2-demethylmenaquinol + S-adenosyl-L-methionine = a menaquinol + S-adenosyl-L-homocysteine + H(+) [RHEA:42640]
  a 2-methoxy-6-(all-trans-polyprenyl)benzene-1,4-diol + S-adenosyl-L-methionine = a 5-methoxy-2-methyl-3-(all-trans-polyprenyl)benzene-1,4-diol + S-adenosyl-L-homocysteine + H(+) [RHEA:28286]

Not placed at a step:
Member: o-succinylbenzoate synthase (EC 4.2.1.113). Genes: menC (ABW06_10285, A0A0J5NZW4)
  (1R,6R)-6-hydroxy-2-succinyl-cyclohexa-2,4-diene-1-carboxylate = 2-succinylbenzoate + H2O [RHEA:10196]
Member: isochorismate synthase (EC 5.4.4.2). Genes: menF (ABW06_10265, A0A0J5LWD7)
  chorismate = isochorismate [RHEA:18985]
Member: 2-succinyl-5-enolpyruvyl-6-hydroxy-3-cyclohexene-1-carboxylic-acid synthase (EC 2.2.1.9). Genes: menD (ABW06_10270, A0A0J5PUG8)
  isochorismate + 2-oxoglutarate + H(+) = 5-enolpyruvoyl-6-hydroxy-2-succinyl-cyclohex-3-ene-1-carboxylate + CO2 [RHEA:25593]
Member: 2-succinyl-6-hydroxy-2,4-cyclohexadiene-1-carboxylate synthase (EC 4.2.99.20). Genes: menH (ABW06_10275, A0A0J5L4V5)
  5-enolpyruvoyl-6-hydroxy-2-succinyl-cyclohex-3-ene-1-carboxylate = (1R,6R)-6-hydroxy-2-succinyl-cyclohexa-2,4-diene-1-carboxylate + pyruvate [RHEA:25597]
Member: 1,4-dihydroxy-2-naphthoyl-CoA hydrolase (EC 3.1.2.28). Genes: menI (ABW06_00430, A0A089PMQ5)
  1,4-dihydroxy-2-naphthoyl-CoA + H2O = 1,4-dihydroxy-2-naphthoate + CoA + H(+) [RHEA:26309]
Member: 1,4-dihydroxy-2-naphthoyl-CoA synthase (EC 4.1.3.36). Genes: menB (ABW06_10280, A0A089R1R2)
  2-succinylbenzoyl-CoA + H(+) = 1,4-dihydroxy-2-naphthoyl-CoA + H2O [RHEA:26562]

Pathway: menaquinone biosynthesis (quinol/quinone metabolism) in Pluralibacter gergoviae.
